# NP+001166904
Organism: Rattus norvegicus (translated from human by orthology)
Identifier: NP_001166904

Regulation collected from pathway and interaction resources:
- Phosphorylation at Ser237 by Csnk2a1 [KEA, PhosphoNetworks, PhosphoSite, SIGNOR, phosphoELM; PMID 15367661]; Csnk2a2 [SIGNOR; PMID 15367661]